A KEGG organism pathway
Organism: Roseateles amylovorans (Prokaryotes > Bacteria > Betaproteobacteria > Roseateles)
Derived from the reference map by orthology, which does not show that the pathway is active here.
Only part of this genome's gene assignments is listed here.

Reactions:
Phenol => 4-Hydroxybenzoate. 4-Hydroxybenzoate <=> Phenol + CO2 (R01238, EC 4.1.1.61). Catalysed by flavin prenyltransferase: N4261_22720.
Crotonoyl-CoA => (S)-3-Hydroxybutanoyl-CoA. (S)-3-Hydroxybutanoyl-CoA <=> Crotonoyl-CoA + H2O (R03026, EC 4.2.1.17). Catalysed by enoyl-CoA hydratase: N4261_22165.
3-Hydroxyaminophenol <=> Aminohydroquinone (R06988, EC 5.4.4.3). Catalysed by 3-(hydroxyamino)phenol mutase: glnA (N4261_19840).
3-Hydroxyaminophenol <=> 4-Aminocatechol (R09284, EC 5.4.4.3). Catalysed by 3-(hydroxyamino)phenol mutase: glnA.
Links 4-Nitrobenzoate and 4-Hydroxylaminobenzoate. 4-Nitrobenzoate + 2 NADPH + 2 H+ <=> 4-Hydroxylaminobenzoate + 2 NADP+ + H2O (R13557, EC 1.7.1.-). Catalysed by 4-nitrobenzoate reductase: N4261_06020.

The pathway described above: Aminobenzoate degradation - Roseateles amylovorans
KEGG pathway roi00627
Class: Metabolism > Xenobiotics biodegradation and metabolism
